# Terpenoid backbone biosynthesis - Synechocystis sp. PCC 6803
KEGG pathway syn00900
Organism: Synechocystis sp. PCC 6803 (Prokaryotes > Bacteria > Cyanobacteriota > Synechocystis)
Projected from a reference pathway through KEGG orthologs, so not all of it need apply to this organism.
Class: Metabolism > Metabolism of terpenoids and polyketides

Terpenoids, also known as isoprenoids, are a large class of natural products consisting of isoprene (C5) units. There are two biosynthetic pathways, the mevalonate pathway and the non-mevalonate pathway or the MEP/DOXP pathway, for the terpenoid building blocks: isopentenyl diphosphate (IPP) and dimethylallyl diphosphate (DMAPP). The action of prenyltransferases then generates higher-order building blocks: geranyl diphosphate (GPP), farsenyl diphosphate (FPP), and geranylgeranyl diphosphate (GGPP), which are the precursors of monoterpenoids (C10), sesquiterpenoids (C15), and diterpenoids (C20), respectively. Condensation of these building blocks gives rise to the precursors of sterols (C30) and carotenoids (C40). The MEP/DOXP pathway is absent in higher animals and fungi, but in green plants the MEP/DOXP and mevalonate pathways co-exist in separate cellular compartments. The MEP/DOXP pathway, operating in the plastids, is responsible for the formation of essential oil monoterpenes and linalyl acetate, some sesquiterpenes, diterpenes, and carotenoids and phytol. The mevalonate pathway, operating in the cytosol, gives rise to triterpenes, sterols, and most sesquiterpenes.

C5 isoprenoid biosynthesis, non-mevalonate pathway (module M00096, complete in this genome):
1) D-Glyceraldehyde 3-phosphate + Pyruvate <=> 1-Deoxy-D-xylulose 5-phosphate. Pyruvate + D-Glyceraldehyde 3-phosphate <=> 1-Deoxy-D-xylulose 5-phosphate + CO2 (R05636, EC 2.2.1.7). Catalysed by 1-deoxy-D-xylulose-5-phosphate synthase: sll1945.
2) 1-Deoxy-D-xylulose 5-phosphate => 2-C-Methyl-D-erythritol 4-phosphate. 2-C-Methyl-D-erythritol 4-phosphate + NADP+ <=> 1-Deoxy-D-xylulose 5-phosphate + NADPH + H+ (R05688, EC 1.1.1.267). Catalysed by 1-deoxy-D-xylulose-5-phosphate reductoisomerase: sll0019.
3) 2-C-Methyl-D-erythritol 4-phosphate => 4-(Cytidine 5'-diphospho)-2-C-methyl-D-erythritol. 2-C-Methyl-D-erythritol 4-phosphate + CTP <=> 4-(Cytidine 5'-diphospho)-2-C-methyl-D-erythritol + Diphosphate (R05633, EC 2.7.7.60). Catalysed by 2-C-methyl-D-erythritol 4-phosphate cytidylyltransferase: slr0951.
4) 4-(Cytidine 5'-diphospho)-2-C-methyl-D-erythritol => 2-Phospho-4-(cytidine 5'-diphospho)-2-C-methyl-D-erythritol. 4-(Cytidine 5'-diphospho)-2-C-methyl-D-erythritol + ATP <=> 2-Phospho-4-(cytidine 5'-diphospho)-2-C-methyl-D-erythritol + ADP (R05634, EC 2.7.1.148). Catalysed by 4-diphosphocytidyl-2-C-methyl-D-erythritol kinase: sll0711.
5) 2-Phospho-4-(cytidine 5'-diphospho)-2-C-methyl-D-erythritol => 2-C-Methyl-D-erythritol 2,4-cyclodiphosphate. 2-Phospho-4-(cytidine 5'-diphospho)-2-C-methyl-D-erythritol <=> 2-C-Methyl-D-erythritol 2,4-cyclodiphosphate + CMP (R05637, EC 4.6.1.12). Catalysed by 2-C-methyl-D-erythritol 2,4-cyclodiphosphate synthase: slr1542.
6) 2-C-Methyl-D-erythritol 2,4-cyclodiphosphate => 1-Hydroxy-2-methyl-2-butenyl 4-diphosphate. 2-C-Methyl-D-erythritol 2,4-cyclodiphosphate + 2 Reduced ferredoxin <=> 1-Hydroxy-2-methyl-2-butenyl 4-diphosphate + H2O + 2 Oxidized ferredoxin (R08689, EC 1.17.7.1). Catalysed by (E)-4-hydroxy-3-methylbut-2-enyl-diphosphate synthase: gcpE (slr2136). Alternatively: 1-Hydroxy-2-methyl-2-butenyl 4-diphosphate + H2O + Oxidized flavodoxin <=> 2-C-Methyl-D-erythritol 2,4-cyclodiphosphate + Reduced flavodoxin (R10859, EC 1.17.7.3). Catalysed by (E)-4-hydroxy-3-methylbut-2-enyl-diphosphate synthase: gcpE.
7) 1-Hydroxy-2-methyl-2-butenyl 4-diphosphate => Isopentenyl diphosphate. 1-Hydroxy-2-methyl-2-butenyl 4-diphosphate + 2 Reduced ferredoxin + 2 H+ <=> Isopentenyl diphosphate + 2 Oxidized ferredoxin + H2O (R05884, EC 1.17.7.4). Catalysed by 4-hydroxy-3-methylbut-2-en-1-yl diphosphate reductase: slr0348.
8) Isopentenyl diphosphate <=> Dimethylallyl diphosphate (R01123, EC 5.3.3.2). Catalysed by isopentenyl-diphosphate Delta-isomerase: sll1556.

C10-C20 isoprenoid biosynthesis, bacteria (module M00364, complete in this genome):
1) Dimethylallyl diphosphate + Isopentenyl diphosphate => Geranyl diphosphate. Dimethylallyl diphosphate + Isopentenyl diphosphate <=> Diphosphate + Geranyl diphosphate (R01658, EC 2.5.1.1). Catalysed by geranylgeranyl diphosphate synthase, type II: crtE (slr0739).
2) Geranyl diphosphate + Isopentenyl diphosphate => trans,trans-Farnesyl diphosphate. Geranyl diphosphate + Isopentenyl diphosphate <=> Diphosphate + trans,trans-Farnesyl diphosphate (R02003, EC 2.5.1.10). Catalysed by geranylgeranyl diphosphate synthase, type II: crtE.
3) trans,trans-Farnesyl diphosphate + Isopentenyl diphosphate => Geranylgeranyl diphosphate. trans,trans-Farnesyl diphosphate + Isopentenyl diphosphate <=> Diphosphate + Geranylgeranyl diphosphate (R02061, EC 2.5.1.29). Catalysed by geranylgeranyl diphosphate synthase, type II: crtE.

Further reactions:
  Acetyl-CoA <=> Acetoacetyl-CoA. 2 Acetyl-CoA <=> CoA + Acetoacetyl-CoA (R00238, EC 2.3.1.9). Catalysed by acetyl-CoA C-acetyltransferase: thl (slr1993).
  trans-Anhydromevalonate 5-phosphate => Isopentenyl phosphate. trans-Anhydromevalonate 5-phosphate <=> Isopentenyl phosphate + CO2 (R12895, EC 4.1.1.126). Catalysed by flavin prenyltransferase: ubiX (slr1099).
  1-Hydroxy-2-methyl-2-butenyl 4-diphosphate => Dimethylallyl diphosphate. Dimethylallyl diphosphate + 2 Oxidized ferredoxin + H2O <=> 1-Hydroxy-2-methyl-2-butenyl 4-diphosphate + 2 Reduced ferredoxin + 2 H+ (R08210, EC 1.17.7.4). Catalysed by 4-hydroxy-3-methylbut-2-en-1-yl diphosphate reductase: slr0348.
  Geranyl diphosphate => all-trans-Nonaprenyl diphosphate. Geranyl diphosphate + 7 Isopentenyl diphosphate <=> all-trans-Nonaprenyl diphosphate + 7 Diphosphate (R09250, EC 2.5.1.84). Catalysed by all-trans-nonaprenyl-diphosphate synthase: sds (slr0611).
  trans,trans-Farnesyl diphosphate => di-trans,poly-cis-Undecaprenyl diphosphate. trans,trans-Farnesyl diphosphate + 8 Isopentenyl diphosphate <=> di-trans,poly-cis-Undecaprenyl diphosphate + 8 Diphosphate (R06447, EC 2.5.1.31). Catalysed by undecaprenyl diphosphate synthase: sll0506.
  Geranylgeranyl diphosphate => Phytyl diphosphate. Geranylgeranyl diphosphate + 3 H+ + 3 NADPH <=> Phytyl diphosphate + 3 NADP+ (R02063, EC 1.3.1.83). Catalysed by geranylgeranyl diphosphate/geranylgeranyl-bacteriochlorophyllide a reductase: sll1091.
  Geranylgeranyl diphosphate => all-trans-Nonaprenyl diphosphate. Geranylgeranyl diphosphate + 5 Isopentenyl diphosphate <=> all-trans-Nonaprenyl diphosphate + 5 Diphosphate (R09251, EC 2.5.1.85). Catalysed by all-trans-nonaprenyl-diphosphate synthase: sds.

Compounds on the reference map, across all species:
Pyruvate; Acetyl-CoA; D-Glyceraldehyde 3-phosphate; Isopentenyl diphosphate; Dimethylallyl diphosphate; Acetoacetyl-CoA; Geranyl diphosphate; Geranylgeranyl diphosphate; (S)-3-Hydroxy-3-methylglutaryl-CoA; (R)-Mevalonate; trans,trans-Farnesyl diphosphate; (R)-5-Phosphomevalonate; (2E,6E)-Farnesol; (R)-5-Diphosphomevalonate; all-trans-Hexaprenyl diphosphate; cis-1,4-Polyisoprene; 2-trans,6-trans-Farnesal; all-trans-Nonaprenyl diphosphate; all-trans-Octaprenyl diphosphate; all-trans-Heptaprenyl diphosphate; Protein C-terminal S-farnesyl-L-cysteine; di-trans,poly-cis-Undecaprenyl diphosphate; Protein C-terminal S-farnesyl-L-cysteine methyl ester; Phytyl diphosphate; ditrans,polycis-Polyprenyl diphosphate; Polyprenol; 2-C-Methyl-D-erythritol 4-phosphate; 4-(Cytidine 5'-diphospho)-2-C-methyl-D-erythritol; 2-Phospho-4-(cytidine 5'-diphospho)-2-C-methyl-D-erythritol; 1-Deoxy-D-xylulose 5-phosphate; 2-C-Methyl-D-erythritol 2,4-cyclodiphosphate; 1-Hydroxy-2-methyl-2-butenyl 4-diphosphate; Isoprene; 2-cis,6-trans-Farnesyl diphosphate; all-trans-Decaprenyl diphosphate; trans,octacis-Decaprenyl diphosphate; Farnesylcysteine; 2-cis,6-cis-Farnesyl diphosphate; tritrans,heptacis-Undecaprenyl diphosphate; trans,polycis-Polyprenyl diphosphate; S-Farnesyl protein; trans,trans-Farnesyl phosphate; Isopentenyl phosphate; (R)-Mevalonate 3-phosphate; (R)-Mevalonate 3,5-bisphosphate; trans-Anhydromevalonate 5-phosphate

Modules complete in this genome:
  C10-C20 isoprenoid biosynthesis, bacteria (M00364)
  C5 isoprenoid biosynthesis, non-mevalonate pathway (M00096)

Related pathways:
  Glycolysis / Gluconeogenesis; Steroid biosynthesis; Ubiquinone and other terpenoid-quinone biosynthesis; Cysteine and methionine metabolism; Carotenoid biosynthesis; Sesquiterpenoid and triterpenoid biosynthesis

References:
  Lange BM and Ghassemian M. Genome organization in Arabidopsis thaliana: a survey for genes involved in isoprenoid and chlorophyll metabolism. Plant Mol Biol 51:925-48 (2003) doi:10.1023/A:1023005504702
  Saiki R et al. Characterization of solanesyl and decaprenyl diphosphate synthases in mice and humans. FEBS J 272:5606-22 (2005) doi:10.1111/j.1742-4658.2005.04956.x
  Sato M et al. The yeast RER2 gene, identified by endoplasmic reticulum protein localization mutations, encodes cis-prenyltransferase, a key enzyme in dolichol synthesis. Mol Cell Biol 19:471-83 (1999) PMID:9858571
  Vannice JC et al. Identification in Haloferax volcanii of phosphomevalonate decarboxylase and isopentenyl phosphate kinase as catalysts of the terminal enzyme reactions in an  archaeal alternate mevalonate pathway. J Bacteriol 196:1055-63 (2014) doi:10.1128/JB.01230-13
